Organism: Arabidopsis thaliana
Source: MapMan bin assignment (PLAZA 5.0)

Genes assigned to this bin (1):
- NCRK (Protein kinase superfamily protein)

MapMan bin: Protein modification > phosphorylation > TKL protein kinase superfamily > RLCK-VIII receptor-like protein kinase families > receptor-like protein kinase (RLCK-VIII-sis)
Identifier: 18.4.1.38.2
Parent bin: Protein modification > phosphorylation > TKL protein kinase superfamily > RLCK-VIII receptor-like protein kinase families
